CMP-3-deoxy-D-manno-octulosonate biosynthesis in Methyloglobulus morosus KoM1

Class: Nucleotide-sugar biosynthesis. Proteins placed by automatic annotation (unreviewed entries).

Sub-pathway: CMP-3-deoxy-D-manno-octulosonate from 3-deoxy-D-manno-octulosonate and CTP
Step 1 of 1: 3-deoxy-manno-octulosonate cytidylyltransferase (EC 2.7.7.38). Genes: kdsB (MGMO_42c00070, V5C869)
  3-deoxy-alpha-D-manno-oct-2-ulosonate + CTP = CMP-3-deoxy-beta-D-manno-octulosonate + diphosphate [RHEA:23448]
